Pentose phosphate pathway in Nitrosarchaeum koreense MY1

Class: Carbohydrate degradation. Proteins placed by automatic annotation (unreviewed entries).

Sub-pathway: D-glyceraldehyde 3-phosphate and beta-D-fructose 6-phosphate from D-ribose 5-phosphate and D-xylulose 5-phosphate (non-oxidative stage)
Step 2 of 3: transaldolase (EC 2.2.1.2). Genes: tal (MY1_0255, F9CU26)
  D-sedoheptulose 7-phosphate + D-glyceraldehyde 3-phosphate = D-erythrose 4-phosphate + beta-D-fructose 6-phosphate [RHEA:17053]
